Organism: Halosimplex rubrum R27, genome GCF_013415885.1 (Euryarchaeota); 4 of 6 orthologous groups of one pathway present.

- PpsA, Phosphoenolpyruvate synthase/pyruvate phosphate dikinase (COG0574; EC 2.7.9.1;EC 2.7.9.2): HZS55_RS08825 (WP_179911318.1, 773 aa)
  pyruvate + phosphate + ATP = phosphoenolpyruvate + AMP + diphosphate + H(+); pyruvate + ATP + H2O = phosphoenolpyruvate + AMP + phosphate + 2 H(+)
- PckA, Phosphoenolpyruvate carboxykinase, ATP-dependent (COG1866; EC 4.1.1.49): HZS55_RS18220 (WP_179908981.1, 510 aa)
  oxaloacetate + ATP = phosphoenolpyruvate + ADP + CO2
- Fbp, Fructose-1,6-bisphosphatase (COG0158; EC 3.1.3.11): HZS55_RS09675 (WP_179911476.1, 305 aa)
  beta-D-fructose 1,6-bisphosphate + H2O = beta-D-fructose 6-phosphate + phosphate
- SuhB, Archaeal fructose-1,6-bisphosphatase (COG0483; EC 3.1.3.11): HZS55_RS01515 (WP_179910005.1, 243 aa), HZS55_RS01525 (WP_179910007.1, 259 aa), HZS55_RS01575 (WP_179910016.1, 266 aa), HZS55_RS02145 (WP_179910120.1, 271 aa), HZS55_RS18300 (WP_179908997.1, 276 aa)
  beta-D-fructose 1,6-bisphosphate + H2O = beta-D-fructose 6-phosphate + phosphate
Not found in this genome: PckG (COG1274), FbpC (COG3855)

Pathway or system: Gluconeogenesis.
